Alpha-ribazole biosynthesis in Eubacterium ramulus ATCC 29099

Class: Nucleoside biosynthesis. Proteins placed by automatic annotation (unreviewed entries).

Sub-pathway: alpha-ribazole from 5,6-dimethylbenzimidazole
Step 1 of 2: nicotinate-nucleotide--dimethylbenzimidazole phosphoribosyltransferase (EC 2.4.2.21). Genes: cobT (HMPREF0373_02914, U2NWF6)
  5,6-dimethylbenzimidazole + nicotinate beta-D-ribonucleotide = alpha-ribazole 5'-phosphate + nicotinate + H(+) [RHEA:11196]
